Predicted complex C8orf58-CA5A-CFAP68-CGB2 and others
Organism: Homo sapiens
Complex Portal accession: CPX-18522

Components:
- CA5A (Carbonic anhydrase 5A, mitochondrial, UniProt P35218)
- PITRM1 (Presequence protease, mitochondrial, UniProt Q5JRX3)
- CGB2 (Choriogonadotropin subunit beta variant 2, UniProt Q6NT52)
- C8orf58 (Uncharacterized protein C8orf58, UniProt Q8NAV2)
- DEFB104A (Beta-defensin 104, UniProt Q8WTQ1)
- P2RY11 (P2Y purinoceptor 11, UniProt Q96G91)
- TEKT3 (Tektin-3, UniProt Q9BXF9)
- CFAP68 (Cilia- and flagella-associated protein 68, UniProt Q9H5F2)

hu.MAP: huMAP3_11473.1
Evidence: machine learning method evidence used in automatic assertion (ECO:0008004)